Organism: Homo sapiens

Predicted complexes listed under this subunit:
[this subunit], RBP7, TAF1D [hu.MAP3]
TAF1C, [this subunit], TAF1D [hu.MAP3]
TAF1C, TAF1A, TAF1B, [this subunit], TAF1D [hu.MAP, hu.MAP2]

Subunit: TBPL2